A KEGG organism pathway
Organism: Affinirhizobium gouqiense SSA5.23
Derived from the reference map by orthology, which does not show that the pathway is active here.
Only part of this genome's gene assignments is listed here.

## Reactions
1,2-Diacyl-sn-glycerol => 1,2-Diacyl-3-alpha-D-glucosyl-sn-glycerol. UDP-glucose + 1,2-Diacyl-sn-glycerol <=> UDP + 1,2-Diacyl-3-alpha-D-glucosyl-sn-glycerol (R10850, EC 2.4.1.337). Catalysed by 1,2-diacylglycerol 3-alpha-glucosyltransferase/glucuronosyltransferase: QTJ18_16360.

The pathway described above: Glycerolipid metabolism - Affinirhizobium gouqiense SSA5.23
KEGG pathway agou00561
Class: Metabolism > Lipid metabolism
